Nucleotide Salvage Pathway in Streptomyces lividans TK24
Subsystem of Streptomyces lividans TK24 (jmcamza/biotech-strains-gems), a genome-scale metabolic model of Streptomyces lividans TK24. It holds 117 reactions and 72 genes.
The model file names no subsystems; reactions are grouped by the subsystem or pathway that their identifiers have in BiGG, VMH, KEGG or MetaCyc, so a group may be only a fragment of its pathway.

1. 2',3'-cyclic-nucleotide phosphodiesterase (UMP) (periplasm), EC 3.1.4.16
   2',3'-Cyclic UMP + H2O → 3'-UMP + H+  (periplasm)
   Genes: WP_003976801.1

2. 3'-nucleotidase (UMP) (periplasm), EC 3.1.3.6
   3'-UMP + H2O → Phosphate + Uridine  (periplasm)
   Genes: WP_003976801.1

3. 2',3'-cyclic-nucleotide phosphodiesterase (CMP) (periplasm), EC 3.1.4.16
   2',3'-Cyclic CMP + H2O → 3'-cmp + H+  (periplasm)
   Genes: WP_003976801.1

4. 3'-nucleotidase (CMP) (periplasm), EC 3.1.3.6
   3'-cmp + H2O → Cytidine + Phosphate  (periplasm)
   Genes: WP_003976801.1

5. 2',3'-cyclic-nucleotide phosphodiesterase (AMP) (periplasm), EC 3.1.4.16
   2',3'-Cyclic AMP + H2O → 3'-AMP + H+  (periplasm)
   Genes: WP_003976801.1

6. 3'-nucleotidase (AMP) (periplasm), EC 3.1.3.6
   3'-AMP + H2O → Adenosine + Phosphate  (periplasm)
   Genes: WP_003976801.1

7. 2',3'-cyclic-nucleotide phosphodiesterase (GMP) (periplasm), EC 3.1.4.16
   2',3'-Cyclic GMP + H2O → 3'-GMP + H+  (periplasm)
   Genes: WP_003976801.1

8. 3'-nucleotidase (GMP) (periplasm), EC 3.1.3.6
   3'-GMP + H2O → Guanosine + Phosphate  (periplasm)
   Genes: WP_003976801.1

9. Adenylate kinase, EC 2.7.4.3
   AMP + ATP ⇌ 2 ADP  (cytosol)
   Genes: WP_003974247.1

10. Adentylate kinase (GTP), EC 2.7.4.4
   AMP + GTP ⇌ ADP + GDP  (cytosol)
   Genes: WP_003974247.1

11. Adenylate cyclase, EC 4.6.1.1
   ATP → CAMP + Diphosphate  (cytosol)
   Genes: WP_003974045.1 or WP_011027757.1

12. 3',5'-cyclic-nucleotide phosphodiesterase, EC 3.1.4.53
   CAMP + H2O → AMP + H+  (cytosol)
   Genes: WP_003972845.1

13. ATP amine hydrolysis (spontaneous), EC 3.5.4.18
   ATP + H+ + H2O → ITP + Ammonium  (cytosol)
   Genes: none (spontaneous)

14. Adentylate kinase (ITP)
   AMP + ITP ⇌ ADP + IDP  (cytosol)
   Genes: WP_003974247.1

15. Nucleoside-triphosphatase (ITP), EC 3.6.1.5
   H2O + ITP → H+ + IDP + Phosphate  (cytosol)
   Genes: WP_003972773.1 or WP_003973761.1

16. Nucleoside triphosphate pyrophosphorylase (itp), EC 3.6.1.8
   H2O + ITP → H+ + IMP + Diphosphate  (cytosol)
   Genes: WP_003975711.1 or WP_003975908.1

17. Cytosine deaminase, EC 3.5.4.1
   Cytosine + H+ + H2O → Ammonium + Uracil  (cytosol)
   Genes: WP_003974924.1 or WP_011029783.1

18. Deoxyuridine phosphorylase, EC 2.4.2.4
   Deoxyuridine + Phosphate ⇌ 2-Deoxy-D-ribose 1-phosphate + Uracil  (cytosol)

19. Purine-nucleoside phosphorylase (Deoxyadenosine), EC 2.4.2.1
   Deoxyadenosine + Phosphate ⇌ 2-Deoxy-D-ribose 1-phosphate + Adenine  (cytosol)
   Genes: WP_003974056.1

20. Purine-nucleoside phosphorylase (Deoxyguanosine), EC 2.4.2.4
   Deoxyguanosine + Phosphate ⇌ 2-Deoxy-D-ribose 1-phosphate + Guanine  (cytosol)
   Genes: WP_003974056.1

21. Purine-nucleoside phosphorylase (Deoxyinosine), EC 2.4.2.4
   Deoxyinosine + Phosphate ⇌ 2-Deoxy-D-ribose 1-phosphate + Hypoxanthine  (cytosol)
   Genes: WP_003974056.1

22. Thymidine phosphorylase, EC 2.4.2.4
   Phosphate + Thymidine ⇌ 2-Deoxy-D-ribose 1-phosphate + Thymine  (cytosol)
   Genes: WP_003974082.1

23. Hypoxanthine dehydrogenase, EC 1.17.1.4
   H2O + Hypoxanthine + Nicotinamide adenine dinucleotide → H+ + Nicotinamide adenine dinucleotide - reduced + Xanthine  (cytosol)
   Genes: WP_003972752.1 or WP_038534284.1 or (WP_003974005.1 and WP_003974006.1)

24. Purine-nucleoside phosphorylase (Xanthosine), EC 2.4.2.1
   Phosphate + Xanthosine ⇌ Alpha-D-Ribose 1-phosphate + Xanthine  (cytosol)
   Genes: WP_003974056.1

25. Purine-nucleoside phosphorylase (Adenosine), EC 2.4.2.1
   Adenosine + Phosphate ⇌ Adenine + Alpha-D-Ribose 1-phosphate  (cytosol)
   Genes: WP_003974056.1

26. Adenine phosphoribosyltransferase, EC 2.4.2.8
   Adenine + 5-Phospho-alpha-D-ribose 1-diphosphate → AMP + Diphosphate  (cytosol)
   Genes: WP_016325803.1

27. Purine-nucleoside phosphorylase (Guanosine), EC 2.4.2.15
   Guanosine + Phosphate ⇌ Guanine + Alpha-D-Ribose 1-phosphate  (cytosol)
   Genes: WP_003974056.1

28. Guanine deaminase, EC 3.5.4.3
   Guanine + H+ + H2O → Ammonium + Xanthine  (cytosol)
   Genes: WP_003974003.1

29. Xanthine dehydrogenase, EC 1.17.1.4
   H2O + Nicotinamide adenine dinucleotide + Xanthine → H+ + Nicotinamide adenine dinucleotide - reduced + Urate  (cytosol)
   Genes: WP_003972752.1 or WP_003976593.1 or WP_038534284.1 or (WP_003974005.1 and WP_003974006.1)

30. Xanthine phosphoribosyltransferase, EC 2.4.2.8
   5-Phospho-alpha-D-ribose 1-diphosphate + Xanthine → Diphosphate + Xanthosine 5'-phosphate  (cytosol)
   Genes: WP_003975262.1

31. 5'-nucleotidase (XMP), EC 3.1.3.5
   H2O + Xanthosine 5'-phosphate → Phosphate + Xanthosine  (cytosol)
   Genes: WP_003976801.1

32. Guanine phosphoribosyltransferase, EC 2.4.2.8
   Guanine + 5-Phospho-alpha-D-ribose 1-diphosphate → GMP + Diphosphate  (cytosol)
   Genes: WP_003975262.1

33. Guanylate kinase (GMP:ATP), EC 2.7.4.8
   ATP + GMP ⇌ ADP + GDP  (cytosol)
   Genes: WP_003977347.1 or WP_003978344.1

34. 5'-nucleotidase (GMP), EC 3.1.3.5
   GMP + H2O → Guanosine + Phosphate  (cytosol)
   Genes: WP_003976801.1

35. Purine-nucleoside phosphorylase (Inosine), EC 2.4.2.15
   Inosine + Phosphate ⇌ Hypoxanthine + Alpha-D-Ribose 1-phosphate  (cytosol)
   Genes: WP_003974056.1

36. Hypoxanthine phosphoribosyltransferase (Hypoxanthine), EC 2.4.2.8
   Hypoxanthine + 5-Phospho-alpha-D-ribose 1-diphosphate → IMP + Diphosphate  (cytosol)
   Genes: WP_003975262.1 or WP_007452004.1

37. Pyrimidine oxygenase
   H+ + Nicotinamide adenine dinucleotide - reduced + O2 + Uracil → Nicotinamide adenine dinucleotide + Ureidoacrylate peracid  (cytosol)
   Genes: (WP_003973886.1 and WP_003977372.1) or (WP_003977372.1 and WP_003977747.1)

38. Peroxyureidoacrylate hydrolase, EC 3.5.1.110
   H2O + Ureidoacrylate peracid → Carbamate + H+ + Peroxyaminoacrylate  (cytosol)
   Genes: WP_003975497.1

39. Carbamate deaminase, EC 4.2.1.104
   Carbamate + 2 H+ → CO2 + Ammonium  (cytosol)
   Genes: none (spontaneous)

40. Peroxyaminoacrylate reductase
   Nicotinamide adenine dinucleotide - reduced + Peroxyaminoacrylate → 3-Aminoacrylate + H2O + Nicotinamide adenine dinucleotide  (cytosol)
   Genes: WP_003972500.1 or WP_003973987.1

41. 3-aminoacrylate hydrolase, EC 3.5.1.-
   3-Aminoacrylate + H+ + H2O → Malonate semialdehyde + Ammonium  (cytosol)
   Genes: WP_003975579.1 or WP_078653067.1 or WP_079021165.1

42. Uracil phosphoribosyltransferase, EC 2.4.2.9
   5-Phospho-alpha-D-ribose 1-diphosphate + Uracil → Diphosphate + UMP  (cytosol)
   Genes: WP_003974921.1 or WP_003977338.1

43. 5'-nucleotidase (UMP), EC 3.1.3.5
   H2O + UMP → Phosphate + Uridine  (cytosol)
   Genes: WP_003976801.1 or WP_003977729.1

44. Uridine kinase  ATPUridine, EC 2.7.1.48
   ATP + Uridine → ADP + H+ + UMP  (cytosol)
   Genes: WP_011027317.1

45. UMP kinase, EC 2.7.4.4
   ATP + UMP ⇌ ADP + UDP  (cytosol)
   Genes: WP_003973384.1 or WP_003977064.1

46. Uridine kinase (GTP:Uridine), EC 2.7.1.48
   GTP + Uridine → GDP + H+ + UMP  (cytosol)
   Genes: WP_011027317.1

47. Cytidylate kinase (CMP), EC 2.7.4.25
   ATP + CMP ⇌ ADP + CDP  (cytosol)
   Genes: WP_003977064.1

48. Nucleoside-diphosphate kinase (ATP:CDP), EC 2.7.4.6
   ATP + CDP ⇌ ADP + CTP  (cytosol)
   Genes: WP_003976187.1

49. Nucleoside-triphosphatase (CTP), EC 3.6.1.5
   CTP + H2O → CDP + H+ + Phosphate  (cytosol)
   Genes: WP_003972773.1 or WP_003973761.1

50. Ribonucleoside-diphosphate reductase (CDP), EC 1.17.4.1
   CDP + Reduced thioredoxin → DCDP + H2O + Oxidized thioredoxin  (cytosol)
   Genes: WP_003973217.1 or WP_003975042.1 or WP_016325521.1 or (WP_003973746.1 and WP_037666321.1)

51. Cytidylate kinase (dCMP), EC 2.7.4.25
   ATP + DCMP ⇌ ADP + DCDP  (cytosol)
   Genes: WP_003977064.1

52. Nucleoside-diphosphate kinase (ATP:dCDP), EC 2.7.4.6
   ATP + DCDP ⇌ ADP + DCTP  (cytosol)
   Genes: WP_003976187.1

53. DCTP deaminase, EC 3.5.4.13
   DCTP + H+ + H2O → DUTP + Ammonium  (cytosol)
   Genes: WP_003975261.1

54. DUTP diphosphatase, EC 3.6.1.23
   DUTP + H2O → DUMP + H+ + Diphosphate  (cytosol)
   Genes: WP_003973153.1 or WP_003975711.1 or WP_016327485.1

55. 5'-nucleotidase (dUMP), EC 3.1.3.89
   DUMP + H2O → Deoxyuridine + Phosphate  (cytosol)
   Genes: WP_003976801.1 or WP_003977729.1

56. Deoxyuridine kinase (ATP:Deoxyuridine), EC 2.7.1.21
   ATP + Deoxyuridine → ADP + DUMP + H+  (cytosol)
   Genes: WP_003973175.1

57. Thymidylate synthase, EC 2.1.1.45
   DUMP + 5,10-Methylenetetrahydrofolate → 7,8-Dihydrofolate + DTMP  (cytosol)
   Genes: WP_003972078.1 or WP_003973007.1

58. DTMP kinase, EC 2.7.4.9
   ATP + DTMP ⇌ ADP + DTDP  (cytosol)
   Genes: WP_003975393.1

59. Nucleoside-diphosphate kinase (ATP:dTDP), EC 2.7.4.6
   ATP + DTDP ⇌ ADP + DTTP  (cytosol)
   Genes: WP_003976187.1

60. Nucleoside triphosphate pyrophosphorylase (dttp), EC 3.6.1.19
   DTTP + H2O → DTMP + H+ + Diphosphate  (cytosol)
   Genes: WP_003975711.1 or WP_016327485.1

61. 5'-nucleotidase (dTMP), EC 3.1.3.89
   DTMP + H2O → Phosphate + Thymidine  (cytosol)
   Genes: WP_003976801.1 or WP_003977729.1

62. Thymidine kinase (ATP:thymidine), EC 2.7.1.21
   ATP + Thymidine → ADP + DTMP + H+  (cytosol)
   Genes: WP_003973175.1

63. Nucleoside-diphosphate kinase (ATP:dUDP), EC 2.7.4.6
   ATP + DUDP ⇌ ADP + DUTP  (cytosol)
   Genes: WP_003976187.1

64. Nucleoside triphosphate pyrophosphorylase (dctp), EC 3.6.1.65
   DCTP + H2O → DCMP + H+ + Diphosphate  (cytosol)
   Genes: WP_003973876.1 or WP_003975711.1 or WP_016327485.1

65. 5'-nucleotidase (dCMP), EC 3.1.3.89
   DCMP + H2O → Deoxycytidine + Phosphate  (cytosol)
   Genes: WP_003976801.1

66. Deoxycytidine deaminase, EC 3.5.4.5
   Deoxycytidine + H+ + H2O → Deoxyuridine + Ammonium  (cytosol)
   Genes: WP_016327388.1

67. Nucleoside triphosphate pyrophosphorylase (ctp), EC 3.6.1.8
   CTP + H2O → CMP + H+ + Diphosphate  (cytosol)
   Genes: WP_003973876.1 or WP_003975711.1

68. Diguanylate cyclase
   2 GTP → 2 Diphosphate + Cyclic diguanosine monophosphate  (cytosol)
   Genes: WP_003974042.1 or WP_003974746.1 or WP_003974815.1 or WP_003975983.1 or WP_003977931.1 or WP_003978050.1 or WP_003978051.1 or WP_007444217.1

69. GTP diphosphohydrolase, EC 3.6.1.5
   GTP + 2 H2O → GMP + 2 H+ + 2 Phosphate  (cytosol)
   Genes: WP_003977314.1

70. GTP amine hydrolysis (spontaneous)
   GTP + H+ + H2O → Ammonium + XTP  (cytosol)
   Genes: none (spontaneous)

71. Nucleoside triphosphate pyrophosphorylase (xtp), EC 3.6.1.66
   H2O + XTP → H+ + Diphosphate + Xanthosine 5'-phosphate  (cytosol)
   Genes: WP_003975908.1

72. Guanylate cyclase, EC 4.6.1.2
   GTP → 3',5'-Cyclic GMP + Diphosphate  (cytosol)
   Genes: WP_011027757.1

73. 3',5'-cyclic-nucleotide phosphodiesterase, EC 3.1.4.35
   3',5'-Cyclic GMP + H2O → GMP + H+  (cytosol)
   Genes: WP_003972845.1

74. Linear diguanylate phosphodiesterase
   H2O + 5-Phosphoguanylyl(3->5)guanosine → 2 GMP + H+  (cytosol)

75. Nucleoside-diphosphate kinase (ATP:GDP), EC 2.7.4.6
   ATP + GDP ⇌ ADP + GTP  (cytosol)
   Genes: WP_003976187.1

76. Nucleoside-diphosphate kinase (ATP:UDP), EC 2.7.4.6
   ATP + UDP ⇌ ADP + UTP  (cytosol)
   Genes: WP_003976187.1

77. Nucleoside triphosphate pyrophosphorylase (utp), EC 3.6.1.8
   H2O + UTP → H+ + Diphosphate + UMP  (cytosol)
   Genes: WP_003975711.1

78. Nicotinate-nucleotide adenylyltransferase, EC 2.7.7.18
   ATP + H+ + Nicotinate D-ribonucleotide ⇌ Deamino-NAD+ + Diphosphate  (cytosol)
   Genes: WP_003976224.1

79. 5'-nucleotidase (XMP), EC 3.1.3.5
   H2O + Xanthosine 5'-phosphate → Phosphate + Xanthosine  (periplasm)
   Genes: WP_003974817.1

80. 5'-nucleotidase (IMP), EC 3.1.3.5
   H2O + IMP → Inosine + Phosphate  (periplasm)
   Genes: WP_003974817.1

81. 5'-nucleotidase (UMP), EC 3.1.3.5
   H2O + UMP → Phosphate + Uridine  (periplasm)
   Genes: WP_003974817.1

82. 5'-nucleotidase (dCMP), EC 3.1.3.89
   DCMP + H2O → Deoxycytidine + Phosphate  (periplasm)
   Genes: WP_003974817.1

83. 5'-nucleotidase (CMP), EC 3.1.3.91
   CMP + H2O → Cytidine + Phosphate  (cytosol)
   Genes: WP_003976801.1

84. Cytidine deaminase, EC 3.5.4.5
   Cytidine + H+ + H2O → Ammonium + Uridine  (cytosol)
   Genes: WP_003974083.1 or WP_016327388.1

85. ATP:cytidine 5'-phosphotransferase, EC 2.7.1.48
   ATP + Cytidine → ADP + CMP + H+  (cytosol)
   Genes: WP_011027317.1

86. Cytidine kinase (GTP), EC 2.7.1.48
   Cytidine + GTP → CMP + GDP + H+  (cytosol)
   Genes: WP_011027317.1

87. 5'-nucleotidase (CMP), EC 3.1.3.91
   CMP + H2O → Cytidine + Phosphate  (periplasm)
   Genes: WP_003974817.1

88. 5'-nucleotidase (dTMP), EC 3.1.3.89
   DTMP + H2O → Phosphate + Thymidine  (periplasm)
   Genes: WP_003974817.1

89. 5'-nucleotidase (dAMP), EC 3.1.3.89
   DAMP + H2O → Deoxyadenosine + Phosphate  (periplasm)
   Genes: WP_003974817.1

90. 5'-nucleotidase (AMP), EC 3.1.3.5
   AMP + H2O → Adenosine + Phosphate  (cytosol)
   Genes: WP_003976801.1

91. Adenosine deaminase, EC 3.5.4.4
   Adenosine + H+ + H2O → Inosine + Ammonium  (cytosol)
   Genes: WP_003973363.1 or WP_003974072.1 or WP_079021219.1

92. Adenosine kinase, EC 2.7.1.74
   Adenosine + ATP → ADP + AMP + H+  (cytosol)
   Genes: WP_003974247.1 or WP_016326033.1

93. 5'-nucleotidase (AMP), EC 3.1.3.5
   AMP + H2O → Adenosine + Phosphate  (periplasm)
   Genes: WP_003974817.1

94. 5'-nucleotidase (dGMP), EC 3.1.3.89
   DGMP + H2O → Deoxyguanosine + Phosphate  (periplasm)
   Genes: WP_003974817.1

95. 5'-nucleotidase (GMP), EC 3.1.3.5
   GMP + H2O → Guanosine + Phosphate  (periplasm)
   Genes: WP_003974817.1

96. Nucleoside-triphosphatase (GTP), EC 3.6.5.6
   GTP + H2O → GDP + H+ + Phosphate  (cytosol)
   Genes: WP_003972773.1 or WP_003973761.1

97. Nucleoside triphosphate pyrophosphorylase (gtp), EC 3.6.1.8
   GTP + H2O → GMP + H+ + Diphosphate  (cytosol)
   Genes: WP_003975711.1

98. Nucleoside triphosphate pyrophosphorylase (atp), EC 3.6.1.8
   ATP + H2O → AMP + H+ + Diphosphate  (cytosol)
   Genes: WP_003975711.1

99. Nucleoside triphosphate tripolyhydrolase
   GTP + H2O → Guanosine + Inorganic triphosphate  (cytosol)
   Genes: WP_003976334.1

100. Ribonucleoside-diphosphate reductase (ADP), EC 1.17.4.1
   ADP + Reduced thioredoxin → DADP + H2O + Oxidized thioredoxin  (cytosol)
   Genes: WP_003973217.1 or WP_003975042.1 or WP_016325521.1 or (WP_003973746.1 and WP_037666321.1)

101. Deoxyadenylate kinase, EC 2.7.4.3
   ATP + DAMP ⇌ ADP + DADP  (cytosol)
   Genes: WP_003974247.1 or WP_003975035.1

102. Nucleoside-diphosphate kinase (ATP:dADP), EC 2.7.4.6
   ATP + DADP ⇌ ADP + DATP  (cytosol)
   Genes: WP_003976187.1

103. DATP amine hydrolysis (spontaneous)
   DATP + H+ + H2O → DITP + Ammonium  (cytosol)
   Genes: none (spontaneous)

104. Nucleoside triphosphate pyrophosphorylase (ditp), EC 3.6.1.66
   DITP + H2O → DIMP + H+ + Diphosphate  (cytosol)
   Genes: WP_003975711.1 or WP_003975908.1

105. 5'-nucleotidase (dIMP)
   DIMP + H2O → Deoxyinosine + Phosphate  (cytosol)

106. Nucleoside triphosphate pyrophosphorylase (datp), EC 3.6.1.19
   DATP + H2O → DAMP + H+ + Diphosphate  (cytosol)
   Genes: WP_003975711.1

107. 5'-nucleotidase (dAMP), EC 3.1.3.89
   DAMP + H2O → Deoxyadenosine + Phosphate  (cytosol)
   Genes: WP_003976801.1

108. Deoxyadenosine deaminase, EC 3.5.4.4
   Deoxyadenosine + H+ + H2O → Deoxyinosine + Ammonium  (cytosol)
   Genes: WP_003973363.1 or WP_079021219.1

109. Ribonucleoside-diphosphate reductase (GDP), EC 1.17.4.1
   GDP + Reduced thioredoxin → DGDP + H2O + Oxidized thioredoxin  (cytosol)
   Genes: WP_003973217.1 or WP_003975042.1 or WP_016325521.1 or (WP_003973746.1 and WP_037666321.1)

110. Deoxyguanylate kinase (dGMP:ATP), EC 2.7.4.8
   ATP + DGMP ⇌ ADP + DGDP  (cytosol)
   Genes: WP_003977347.1 or WP_003978344.1

111. Nucleoside-diphosphate kinase (ATP:dGDP), EC 2.7.4.6
   ATP + DGDP ⇌ ADP + DGTP  (cytosol)
   Genes: WP_003976187.1

112. Nucleoside triphosphate pyrophosphorylase (dgtp), EC 3.6.1.19
   DGTP + H2O → DGMP + H+ + Diphosphate  (cytosol)
   Genes: WP_003975711.1

113. 5'-nucleotidase (dGMP), EC 3.1.3.89
   DGMP + H2O → Deoxyguanosine + Phosphate  (cytosol)
   Genes: WP_003976801.1

114. Nucleoside triphosphate tripolyhydrolase, EC 3.1.5.1
   DGTP + H2O → Deoxyguanosine + Inorganic triphosphate  (cytosol)
   Genes: WP_003976334.1

115. Ribonucleoside-diphosphate reductase (UDP), EC 1.17.4.1
   Reduced thioredoxin + UDP → DUDP + H2O + Oxidized thioredoxin  (cytosol)
   Genes: WP_003973217.1 or WP_003975042.1 or WP_016325521.1 or (WP_003973746.1 and WP_037666321.1)

116. Ribonucleoside-triphosphate reductase (ATP) (flavodoxin)
   ATP + Flavodoxin (reduced) - obsolete → DATP + H2O + Flavodoxin (oxidized) - obsolete  (cytosol)

117. Ribonucleoside-triphosphate reductase (GTP) (flavodoxin)
   2 Flavodoxin reduced + GTP + 2 H+ → DGTP + 2 Flavodoxin semi oxidized + H2O  (cytosol)

Genes: WP_003976801.1, WP_003975579.1, WP_078653067.1, WP_079021165.1, WP_003973363.1, WP_003974072.1, WP_079021219.1, WP_003974247.1, WP_003974045.1, WP_011027757.1, WP_016326033.1, WP_016325803.1, WP_003974924.1, WP_011029783.1, WP_003974083.1, WP_016327388.1, WP_011027317.1, WP_003977064.1, WP_003975035.1, WP_003975261.1, WP_003977347.1, WP_003978344.1, WP_003974042.1, WP_003974746.1, WP_003974815.1, WP_003975983.1, WP_003977931.1, WP_003978050.1, WP_003978051.1, WP_007444217.1, WP_003975393.1, WP_003973175.1, WP_003973153.1, WP_003975711.1, WP_016327485.1, WP_003977314.1, WP_003974003.1, WP_003975262.1, WP_003972752.1, WP_038534284.1, WP_003974005.1, WP_003974006.1, WP_007452004.1, WP_003976187.1, WP_003976224.1, WP_003977729.1, WP_003974817.1, WP_003972773.1, WP_003973761.1, WP_003975908.1, WP_003973876.1, WP_003976334.1, WP_003972845.1, WP_003972500.1, WP_003973987.1, WP_003974056.1, WP_003973886.1, WP_003977372.1, WP_003977747.1, WP_003973217.1, WP_003975042.1, WP_016325521.1, WP_003973746.1, WP_037666321.1, WP_003974082.1, WP_003972078.1, WP_003973007.1, WP_003973384.1, WP_003974921.1, WP_003977338.1, WP_003975497.1, WP_003976593.1